Valine, leucine and isoleucine biosynthesis - Anopheles coluzzii
KEGG pathway acoz00290
Organism: Anopheles coluzzii (Eukaryotes > Animals > Insects > Diptera)
Genes are placed on KEGG's reference pathway by orthology. The organism may not use every step.
Class: Metabolism > Amino acid metabolism

[Reactions]
3-Methyl-2-oxobutanoic acid => L-Valine. L-Valine + 2-Oxoglutarate <=> 3-Methyl-2-oxobutanoic acid + L-Glutamate (R01214, EC 2.6.1.42). Catalysed by branched-chain amino acid aminotransferase: Bcat (120947461).
(S)-3-Methyl-2-oxopentanoic acid => L-Isoleucine. L-Isoleucine + 2-Oxoglutarate <=> (S)-3-Methyl-2-oxopentanoic acid + L-Glutamate (R02199, EC 2.6.1.42). Catalysed by branched-chain amino acid aminotransferase: Bcat.
L-Threonine => 2-Oxobutanoate. L-Threonine <=> 2-Oxobutanoate + Ammonia (R00996, EC 4.3.1.19). Catalysed by threonine dehydratase: 120951278.
L-Leucine <=> 4-Methyl-2-oxopentanoate. L-Leucine + 2-Oxoglutarate <=> 4-Methyl-2-oxopentanoate + L-Glutamate (R01090, EC 2.6.1.42). Catalysed by branched-chain amino acid aminotransferase: Bcat.

[Compounds on the reference map, across all species]
Pyruvate; Acetyl-CoA; 2-Oxobutanoate; L-Leucine; 3-Methyl-2-oxobutanoic acid; L-Valine; L-Threonine; 4-Methyl-2-oxopentanoate; L-Isoleucine; (S)-3-Methyl-2-oxopentanoic acid; 2-Methylmaleate; alpha-Isopropylmalate; (R)-2-Methylmalate; 2-Isopropylmaleate; 3-Hydroxy-3-methyl-2-oxobutanoic acid; (2S)-2-Isopropyl-3-oxosuccinate; (R)-2,3-Dihydroxy-3-methylbutanoate; (2R,3S)-3-Isopropylmalate; (S)-2-Aceto-2-hydroxybutanoate; (R)-2,3-Dihydroxy-3-methylpentanoate; (S)-2-Acetolactate; D-erythro-3-Methylmalate; (R)-3-Hydroxy-3-methyl-2-oxopentanoate

[Related pathways]
Glycine, serine and threonine metabolism; Valine, leucine and isoleucine degradation; Pyruvate metabolism
